2763658.3 (emmamglass/ProbioticsAndWomensHealth), a genome-scale metabolic model of Ligaoa zhengdingensis: subsystems with one or two reactions
The model file names no subsystems; reactions are grouped by the subsystem or pathway that their identifiers have in BiGG, VMH, KEGG or MetaCyc, so a group may be only a fragment of its pathway.
Gene identifiers with a prefix, such as btrh:F543_17070, appear to be sequence matches in KEGG and can belong to other species.

Lipopolysaccharide biosynthesis
- kdo2-lipid a + ACP <=> Lauroyl-KDO2-lipid IV(A) + Myristoyl-ACP in the cytosol. Endotoxin Synthesis (myristoyl transferase) (EC 2.3.1.-), encoded by btrh:F543_17070.
- UDP-2,3-bis(3-hydroxytetradecanoyl)glucosamine + Lipid X <=> Lipid A disaccharide + UDP in the cytosol. Udp-2,3-Bis(3-Hydroxytetradecanoyl)Glucosamine:2,3-Bis-(3-Hydroxytetradecanoyl)-Alpha-D-Glucosaminyl-1-Phosphate 2,3-Bis(3-Hydroxytetradecanoyl)-Glucosaminyltransferase (EC 2.4.1.182), encoded by bacc:BRDCF_p905.

lactose degradation II
- H2O + 3-Ketolactose <=> beta-D-Glucose + 3-Keto-beta-D-galactose in the cytosol. 3-Ketolactose Hydrolase (EC 3.2.1.23), encoded by grc:GI584_08315 or bbi:BBIF_0507 or cchv:BTM20_11505 or mro:MROS_0565 or hlr:HALLA_21085 or pbu:L21SP3_02172 or erh:ERH_0780 or pms:KNP414_06207 or nmk:CHR53_25525 or pmw:B2K_29645 or pbp:STSP1_00922 or alus:STSP2_02465 or tsc:TSC_c19250.

beta-alanine biosynthesis II
- ATP + CoA + Propionate => PPi + AMP + H+ + Propionyl-CoA in the cytosol. Propionate--Coa Ligase (EC 6.2.1.1, 6.2.1.17), encoded by ccel:CCDG5_0877 or rch:RUM_13160 or rch:RUM_09930.

Phosphonate and phosphinate metabolism
- Demethylphosphinothricin + Acetyl-CoA <=> N-Adpt + CoA + H+ in the cytosol. acetyl-CoA:demethylphosphinothricin N-acetyltransferase (EC 2.3.1.-, 2.3.1.183), encoded by sxi:SXIM_43020.

Butanoate metabolism
- 4-Hydroxybutanoate + Acetyl-CoA <=> 4-Hydroxybutyryl-CoA + Acetate in the cytosol. RXN-8889 (EC 2.8.3.-), encoded by med:MELS_0437.
- Butanal + NAD + CoA <=> NADH + H+ + Butyryl-CoA in the cytosol. butanal dehydrogenase (EC 1.2.1.10, 1.2.1.57, 1.2.1.87), encoded by ccel:CCDG5_1611.

Polyketide sugar unit biosynthesis
- 2 S-Adenosyl-L-methionine + dTDP-3-amino-3,4,6-trideoxy-alpha-D-glucose => dTDP-alpha-D-desosamine + 2 S-Adenosyl-homocysteine + 2 H+ in the cytosol. S-Adenosyl-L-Methionine:Dtdp-3-Amino-3,4,6-Trideoxy-Alpha-D-Glucopyranose 3-N,N-Dimethyltransferase (EC 2.1.1.234), encoded by ams:AMIS_50600.
- dTDP-3-oxo-4,6-dideoxy-D-glucose + L-Glutamate <=> dTDP-3-amino-3,4,6-trideoxy-D-glucose + 2-Oxoglutarate in the cytosol. Dtdp-3-Amino-3,4,6-Trideoxy-D-Glucose:2-Oxoglutarate Aminotransferase (EC 2.6.1.-), encoded by bok:DM82_922 or salj:SMD11_1659.

Lysine degradation
- Butyryl-CoA + NAD <=> Crotonyl-CoA + NADH + H+ in the cytosol. Crotonyl-Coa Reductase (Nad+) (EC 1.3.1.44, 1.3.8.1), encoded by cmiu:B1H56_11615.

Ascorbate and aldarate metabolism
- L-Galactose + NAD <=> L-Galactono-1,4-lactone + NADH + H+ in the cytosol. L-Galactose:Nad+ 1-Oxidoreductase (EC 1.1.1.122, 1.1.1.316), encoded by cohn:KCTCHS21_21120.
- L-Ascorbate + Protein N-pros-phosphohistidine <=> L-Ascorbate 6-phosphate + Protein histidine in the cytosol. rxn07486 (EC 2.7.1.69), encoded by cpo:COPRO5265_0027.

Biosynthesis of type II polyketide products
- Plicamycin => 4'-keto-mithramycin + 2 H+ in the cytosol. R09354, encoded by ag:CAK50787.

Biosynthesis of unsaturated fatty acids
- 3-Oxostearoyl-CoA + NADPH + H+ <=> 3-Hydroxystearoyl-CoA + NADP in the cytosol. rxn07573 (EC 1.1.1.-), encoded by ccel:CCDG5_1574 or ccel:CCDG5_0931.

molybdenum cofactor biosynthesis
- Molybdopterin + ATP <=> 5'-O-{[({[(5aR,8R,9aR)-2-amino-4-oxo-6-sulfanyl-7-sulfido-3,5,5a,8,9a,10-hexahydro-4H-pyrano[3,2-g]pteridin-8-yl]methoxy}phosphinato)oxy]phosphinato}adenosine + PPi in the cytosol. ATP:molybdopterin adenylyltransferase (EC 2.7.7.75), encoded by rpne:NCTC8284_03738.
- Molybdate + H+ + 5'-O-{[({[(5aR,8R,9aR)-2-amino-4-oxo-6-sulfanyl-7-sulfido-3,5,5a,8,9a,10-hexahydro-4H-pyrano[3,2-g]pteridin-8-yl]methoxy}phosphinato)oxy]phosphinato}adenosine <=> Mo-molybdopterin + H2O + AMP in the cytosol. Adenylyl-Molybdopterin:Molybdate Molybdate Transferase (Amp-Forming) (EC 2.10.1.1), encoded by iva:Isova_2221 or lxl:KDY119_02433 or aai:AARI_04680.

Biosynthesis of ansamycins
- ribose-5-phosphate + Aminofructose 6-phosphate <=> Iminoerythrose 4-phosphate + Sedoheptulose7-phosphate in the cytosol. 1-deoxy-1-imino-D-erythrose 4-phosphate synthase (EC 2.2.1.1), encoded by apv:Apar_0129 or rbp:B6259_04230 or capr:EQM14_06175.

Carbon fixation in photosynthetic organisms
- D-fructose-6-phosphate + Glyceraldehyde3-phosphate <=> D-Xylulose5-phosphate + D-Erythrose4-phosphate in the cytosol. Transketolase, Putative (EC 2.2.1.1), encoded by apv:Apar_0129 or rbp:B6259_04230 or capr:EQM14_06175.
- Glycerone-phosphate + D-Erythrose4-phosphate <=> Sedoheptulose 1,7-bisphosphate in the cytosol. Sedoheptulose 1,7-Bisphosphate D-Glyceraldehyde-3-Phosphate-Lyase (EC 4.1.2.-, 4.1.2.13), encoded by lua:D4A81_05460.

Metabolism of xenobiotics by cytochrome P450
- Chloral hydrate + NADH + H+ <=> Trichloroethanol + H2O + NAD in the cytosol. Trichloroethanol:NAD+ oxidoreductase (EC 1.1.1.1), encoded by bpo:BP951000_0786 or tai:Taci_1643 or tpt:Tpet_0007.

Naphthalene degradation
- (2-Naphthyl)methanol + NAD <=> 2-Naphthaldehyde + NADH + H+ in the cytosol. Alcohol:Nad+ Oxidoreductase (EC 1.1.1.1), encoded by bpo:BP951000_0786 or tai:Taci_1643 or gao:A2G06_10135 or ccel:CCDG5_1611 or tpt:Tpet_0007.
- 1-Naphthalenemethanol + NAD <=> 1-Naphthaldehyde + NADH + H+ in the cytosol. 1-Hydroxymethylnaphthalene:Nad+ Oxidoreductase (EC 1.1.1.1), encoded by bpo:BP951000_0786 or tai:Taci_1643 or gao:A2G06_10135 or ccel:CCDG5_1611 or tpt:Tpet_0007.

Retinol metabolism
- Retinol + NAD <=> Retinal + NADH + H+ in the cytosol. Retinol Dehydrogenase (EC 1.1.1.1, 1.1.1.105), encoded by bpo:BP951000_0786 or tai:Taci_1643 or tpt:Tpet_0007.

Benzoate degradation
- 4-Carboxymuconolactone + H+ => 3-oxoadipate-enol-lactone + CO2 in the cytosol. 4-Carboxymuconolactone carboxy-lyase (EC 4.1.1.44), encoded by rsc:RCFBP_11121 or vbc:C5Q97_18630 or ere:EUBREC_1138.
- 3-oxoadipate-enol-lactone + H2O <=> 3-Oxoadipate + H+ in the cytosol. 4-Carboxymethylbut-3-en-4-olide enol-lactonohydrolase (EC 3.1.1.24), encoded by mip:AXH82_06675 or tbh:Tbon_04610 or paee:R70331_27530.

Styrene degradation
- Acrylamide + H2O => Acrylate + NH3 in the cytosol. Acrylamidase (EC 3.5.1.4), encoded by vei:Veis_0353 or lagg:B0E33_10030.

Taurine and hypotaurine metabolism
- ATP + Acetate <=> Acetylphosphate + ADP in the cytosol. Acetate Kinase (Ec:2.7.2.1) (EC 2.7.2.15), encoded by rus:RBI_I00706.
- Phosphate + Acetyl-CoA <=> CoA + Acetylphosphate in the cytosol. Acetyl-Coa:Phosphate Acetyltransferase (EC 2.3.1.8), encoded by erm:EYR00_13725.

D-Alanine metabolism
- L-Alanine <=> D-Alanine in the cytosol. ALAR (EC 5.1.1.1), encoded by cpro:CPRO_12240.
- 2 D-Alanine + ATP => Ala-Ala + ADP + Phosphate + H+ in the cytosol. ALAALAr (EC 6.3.2.4), encoded by ccel:CCDG5_1953.

Butirosin and neomycin biosynthesis
- NADPH + FMN + H+ <=> NADP + FMNH2 in the cytosol. FMN reductase (EC 1.5.1.-, 1.5.1.29, 1.5.1.38), encoded by aaxa:NCTC10138_00817 or mpi:Mpet_2012.
- NAD + FMNH2 <=> NADH + FMN + H+ in the cytosol. FMNH2:NAD+ oxidoreductase (EC 1.5.1.-, 1.5.1.29, 1.5.1.39), encoded by mpi:Mpet_2012 or ssyi:EKG83_30880.

beta-Alanine metabolism
- 3-Hydroxypropanoyl-CoA <=> H2O + Acrylyl-CoA in the cytosol. 3-Hydroxypropionyl-CoA hydro-lyase (EC 4.2.1.116, 4.2.1.17), encoded by dex:HWD60_13890.
- Acrylyl-CoA + FADH2 => FAD + Propionyl-CoA in the cytosol. Propanoyl-Coa:(Acceptor) 2,3-Oxidoreductase (EC 1.3.99.3), encoded by psyt:DSAG12_01122 or boz:DBV39_08730.

S-methyl-5'-thioadenosine degradation III
- 5-Methylthioadenosine + H2O + H+ <=> 5'-Deoxy-5'-methylthioinosine + NH3 in the cytosol. S-Methyl-5'-Thioadenosine Amidohydrolase (EC 3.5.4.31), encoded by lbw:C3V36_13070 or src:M271_49560.

Biosynthesis of vancomycin group antibiotics
- (S)-4-Hydroxymandelate + FMN <=> 4-Hydroxybenzoylformate + FMNH2 in the cytosol. rxn04482, encoded by csci:HDCHBGLK_02317.
- dTDP 1-ester with (6R)-5,6-dihydro-4-hydroxy-6-methyl-5-oxo-2H-pyran + Pyridoxamine phosphate <=> dTDP-3-amino-2,3,6-trideoxy-D-threo-hexopyranos-4-ulose + Pyridoxal phosphate in the cytosol. rxn04480, encoded by bok:DM82_922.

Cyanoamino acid metabolism
- H2O + (R)-Prunasin <=> Mandelonitrile + ALPHA-D-GLUCOSE in the cytosol. (R)-Prunasin beta-D-glucohydrolase (EC 3.2.1.118), encoded by ppn:Palpr_1634 or noa:BKM31_32915 or cai:Caci_3493 or paeh:H70357_23835 or lxy:O159_27230 or scu:SCE1572_31615.
- (R)-Prunasin + ALPHA-D-GLUCOSE <=> (R)-Amygdalin + H2O in the cytosol. amygdalin beta-glucosidase (EC 3.2.1.117), encoded by ppn:Palpr_1634 or noa:BKM31_32915 or cai:Caci_3493 or paeh:H70357_23835 or lxy:O159_27230 or scu:SCE1572_31615.

Phenylpropanoid biosynthesis
- beta-D-Glucosyl-2-coumarinate + H2O <=> 2-Coumarinate + beta-D-Glucose in the cytosol. Beta-D-Glucosyl-2-Coumarinate Glucohydrolase (EC 3.2.1.21), encoded by ppn:Palpr_1634 or noa:BKM31_32915 or cai:Caci_3493 or paeh:H70357_23835 or lxy:O159_27230 or scu:SCE1572_31615.

Glycosphingolipid biosynthesis - ganglio series
- GM2 + H2O <=> N-Acetyl-beta-D-galactosamine + GM3 in the cytosol. N-Acetyl-D-galactosaminyl-(N-acetylneuraminyl)-D-galactosyl-D- glucosylceramide N-acetylhexosaminohydrolase (EC 3.2.1.52), encoded by pmuc:ING2E5A_2261 or vig:BKP57_05100 or fbe:FF125_09250 or csep:CP523_12355.

dTDP-3-acetamido-alpha-D-fucose biosynthesis
- dTDP-3-amino-3,6-dideoxy-alpha-D-galactopyranose + Acetyl-CoA => dTDP-3-N-acetyl-alpha-D-fucosamine + CoA + H+ in the cytosol. acetyl-CoA:dTDP-3-amino-3,6-dideoxy-alpha-D-galactopyranose 3-N-acetyltransferase (EC 2.3.1.197), encoded by ag:AAS55721.

unsaturated, even numbered fatty acid beta-oxidation
- 3-Hydroxybutanoyl-CoA <=> H2O + Crotonyl-CoA in the cytosol. Atech2 (EC 4.2.1.119, 4.2.1.17, 4.2.1.55), encoded by dex:HWD60_13890.

superpathway of seleno-compound metabolism
- O-Acetyl-L-serine + Selenide <=> Selenocysteine + Acetate in the cytosol. O3-Acetyl-L-serine acetate-lyase (adding hydrogen sulfide) (EC 2.5.1.47), encoded by bprs:CK3_18200 or eha:Ethha_0685.

glycerol degradation V
- Glycerone + Phosphoenolpyruvate => Pyruvate + Glycerone-phosphate in the cytosol. Phosphoenolpyruvate:glycerone phosphotransferase (EC 2.7.1.121), encoded by mant:BHD05_11420 or ssm:Spirs_2699.

Aminoacyl-tRNA biosynthesis
- Glu-tRNA(Gln) + H2O + ATP + L-Glutamine <=> Gln-tRNA(Gln) + ADP + Phosphate + L-Glutamate + H+ in the cytosol. Glu-Trna(Gln):L-Glutamine Amido-Ligase(Adp-Forming) (EC 6.3.5.7), encoded by rus:RBI_I00958 or ccl:Clocl_2526 or ccel:CCDG5_1158 or ccel:CCDG5_1157 or cst:CLOST_0020.
- Asn-tRNA(Asn) + ADP + Phosphate + L-Glutamate + 2 H+ <=> Asp-tRNA(Asn) + H2O + ATP + L-Glutamine in the cytosol. Asp-tRNA(Asn):L-glutamine amido-ligase (ADP-forming) (EC 6.3.5.6), encoded by rus:RBI_I00958 or ccl:Clocl_2526 or ccel:CCDG5_1158 or ccel:CCDG5_1157 or cst:CLOST_0020.

Ether lipid metabolism
- Plasmenylethanolamine + H2O <=> Aminoethanol + 2-Acyl-1-(1-alkenyl)-sn-glycero-3-phosphate + H+ in the cytosol. R07385 (EC 3.1.4.4), encoded by rru:Rru_A0202.

N-Glycan biosynthesis
- GDP-mannose + Dolichyl phosphate + H+ <=> Dolichyl phosphate D-mannose + GDP in the cytosol. GDPmannose:dolichyl-phosphate O-beta-D-mannosyltransferase (EC 2.4.1.83), encoded by pser:ABRG53_0439 or fnu:FN1094.

Caprolactam degradation
- N-Cyclohexylformamide + H+ <=> Cyclohexyl isocyanide + H2O in the cytosol. N-cyclohexylformamide hydro-lyase (EC 4.2.1.103), encoded by phb:HYN04_09280.
- 2-Oxepanone + H2O => 6-Hydroxyhexanoate + H+ in the cytosol. epsilon-Caprolactone lactonohydrolase (EC 3.1.1.-, 3.1.1.17), encoded by lmoi:VV02_08280.

Steroid hormone biosynthesis
- Estrone 3-sulfate + H2O => Estrone + Sulfate + H+ in the cytosol. Estrone 3-sulfate sulfohydrolase (EC 3.1.6.1, 3.1.6.2), encoded by vir:X953_15095.

Limonene and pinene degradation
- (4S,7R)-4-Isopropenyl-7-methyl-2-oxo-oxepanone + H2O => (3S)-6-Hydroxy-3-isopropenyl-heptanoate + H+ in the cytosol. 4-isopropenyl-7-methyloxepan-2-one lactonohydrolase (EC 3.1.1.83), encoded by lmoi:VV02_08280.

Glutathione metabolism
- R-S-Cysteinylglycine + H2O <=> R-S-Alanine + Glycine in the cytosol. Cytosol Aminopeptidase (EC 3.4.11.1, 3.4.11.2, 3.4.11.23), encoded by rgn:RGna_02875.
- Cys-Gly + H2O <=> Glycine + L-Cysteine in the cytosol. L-cysteinylglycine dipeptidase (EC 3.4.11.1, 3.4.11.2, 3.4.11.23), encoded by rgn:RGna_02875.

L-lysine biosynthesis I
- Pyruvate + L-Aspartate4-semialdehyde => Dihydrodipicolinate + 2 H2O + H+ in the cytosol. L-Aspartate-4-Semialdehyde Hydro-Lyase (Adding Pyruvate And Cyclizing) (EC 4.2.1.52), no gene assigned.

capsaicin biosynthesis
- Isobutyryl-CoA + 3 H2O + H+ + 2 Malonyl-acyl-carrierprotein- <=> (E)-8-methyl-6-nonenoate + 4 O2 + CoA + 2 ACP in the cytosol. RXN-8926, no gene assigned.
- 9 NADPH + 8 H+ + Isobutyryl-CoA + 2 Malonyl-acyl-carrierprotein- <=> 5 H2O + 9 NADP + CoA + 2 ACP + (E)-8-methyl-6-nonenoate in the cytosol. rxn41088_c, no gene assigned.

L-proline biosynthesis II (from arginine)
- H2O + 2 H+ + Citrulline <=> CO2 + NH3 + Ornithine in the cytosol. L-Citrulline N5-carbamoyldihydrolase (EC 3.5.1.20), no gene assigned.

superpathway of phospholipid biosynthesis I (bacteria)
- Glycerol-3-phosphate + strcoa <=> CoA + 1-octadecanoyl-sn-glycerol 3-phosphate in the cytosol. Acyl-Coa:Sn-Glycerol-3-Phosphate 1-O-Acyltransferase (EC 2.3.1.15), no gene assigned.

iron reduction and absorption
- 2 Fe2+ [extracellular] <=> 2 Fe2+ [cytosol]. RXN-9458.ce, no gene assigned.

L-methionine biosynthesis IV (archaea)
- 3 H+ + H2S + L-Aspartate4-semialdehyde + 2 Reduced-ferredoxins <=> H2O + Homocysteine + 2 Oxidized-ferredoxins in the cytosol. rxn41427_c (EC 2.8.1.m), no gene assigned.

assimilatory sulfate reduction II
- 3 H2O + H2S + 6 Oxidized-ferredoxins <=> 6 H+ + Sulfite + 6 Reduced-ferredoxins in the cytosol. SULFITE-REDUCTASE-FERREDOXIN-RXN (EC 1.8.7.1), no gene assigned.

1,3-propanediol biosynthesis (engineered)
- D-Glucose [extracellular] + H+ [extracellular] <=> D-Glucose [cytosol] + H+ [cytosol]. D-glucose transport in via proton symport, no gene assigned.

nitrogen fixation I (ferredoxin)
- 16 H2O + 16 ATP + N2 + 8 Reduced-ferredoxins <=> 16 ADP + 16 Phosphate + 2 NH3 + 6 H+ + H2 + 8 Oxidized-ferredoxins in the cytosol. NITROGENASE-RXN (EC 1.18.6.1), no gene assigned.